# Ribosome biogenesis in eukaryotes - Acropora muricata (staghorn coral)
KEGG pathway amua03008
Organism: Acropora muricata (staghorn coral) (Eukaryotes > Animals > other Eumetazoa > Cnidarians)
Projected from a reference pathway through KEGG orthologs, so not all of it need apply to this organism.
Only part of this genome's gene assignments is listed here.
Class: Genetic Information Processing > Translation

Genes
- 136931864: casein kinase II subunit beta [K03115]
- 136931207: RIO kinase 2 [K07179; EC 2.7.11.1]
- 136889869: 5'-3' exoribonuclease 2 [K12619; EC 3.1.13.-]
- 136919705: U4/U6 small nuclear ribonucleoprotein SNU13 [K12845]
- 136918227: NTF2-related export protein 1/2 [K14285]
- 136903827: exportin-1 [K14290]
- 136894267: small nucleolar RNA U3 [K14483]
- 136894324: small nucleolar RNA U3 [K14483]
- 136892215: NET1-associated nuclear protein 1 (U3 small nucleolar RNA-associated protein 17) [K14552]
- 136917661: U3 small nucleolar RNA-associated protein 18 [K14553]
- 136898760: U3 small nucleolar RNA-associated protein 21 [K14554]
- 136899432: U3 small nucleolar ribonucleoprotein protein IMP3 [K14560]
- 136913603: rRNA 2'-O-methyltransferase fibrillarin [K14563; EC 2.1.1.-]
- 136914233: nucleolar protein 56 [K14564]
- 136908503: ribosome biogenesis ATPase [K14571]
- 136916349: ATPase family gene 2 protein homolog A [K14575]
